Erythrobacter sp. LQ02-29
=========================

Carbohydrate-active enzymes of this genome, by CAZy family (locus or protein name [GenBank protein]).
Taxonomy ID: 2920384
Lineage: cellular organisms; Bacteria; Pseudomonadati; Pseudomonadota; Alphaproteobacteria; Sphingomonadales; Erythrobacteraceae; Erythrobacter/Porphyrobacter group; Erythrobacter; unclassified Erythrobacter
Glycoside Hydrolases (GH) in 37 proteins; GlycosylTransferases (GT) in 26 proteins; Polysaccharide Lyases (PL) in 1 proteins; Carbohydrate Esterases (CE) in 3 proteins; Carbohydrate-Binding Modules (CBM) in 4 proteins

GH3
  MKP08_12380 [UNG22086.1]
  MKP08_00095 (BglX) [UNG22389.1]
  MKP08_12315 [UNG22073.1]
  MKP08_07010 (NagZ) [UNG23646.1]
  MKP08_01270 [UNG22599.1]
  MKP08_12385 [UNG22087.1]
GH5
  MKP08_12360 [UNG22082.1]
GH5+CBM85+CBM85
  MKP08_12325 [UNG22075.1]
GH10
  MKP08_12390 [UNG22088.1]
GH15
  MKP08_12265 [UNG22063.1]
  MKP08_06355 [UNG23528.1]
GH16
  MKP08_01265 [UNG22598.1]
GH23
  MKP08_00535 [UNG22463.1]
  MKP08_06455 [UNG23546.1]
  MKP08_09870 [UNG21616.1]
  MKP08_01765 [UNG22690.1]
  MKP08_09215 [UNG21493.1]
GH24
  MKP08_09110 [UNG21472.1]
  MKP08_08250 [UNG21309.1]
GH25
  MKP08_05030 [UNG23281.1]
GH27
  MKP08_12330 [UNG22076.1]
GH27+CBM51
  MKP08_07665 [UNG21206.1]
GH31
  MKP08_12310 [UNG22072.1]
GH35
  MKP08_12450 [UNG23800.1]
GH36
  MKP08_12865 [UNG22172.1]
  MKP08_07630 [UNG21199.1]
GH43
  MKP08_09130 [UNG21476.1]
GH43+CBM91
  MKP08_12335 [UNG22077.1]
GH67
  MKP08_12375 [UNG22085.1]
GH92
  MKP08_02715 [UNG23698.1]
GH97
  MKP08_00085 [UNG22387.1]
GH102
  MKP08_02680 [UNG23697.1]
GH103
  MKP08_10840 [UNG21803.1]
GH144
  MKP08_00105 [UNG22391.1]
GH171
  MKP08_10625 [UNG21763.1]
GH176
  MKP08_02250 [UNG22778.1]
GHnc
  MKP08_13970 (fragment) [UNG23849.1]
GT1
  MKP08_04860 [UNG23250.1]
GT2
  MKP08_11815 [UNG21982.1]
  MKP08_04880 [UNG23254.1]
  MKP08_13260 [UNG22243.1]
  MKP08_04770 [UNG23234.1]
  MKP08_12740 [UNG22150.1]
  MKP08_08780 [UNG21408.1]
  MKP08_01325 [UNG22610.1]
GT4
  MKP08_13270 [UNG22245.1]
  MKP08_07370 [UNG23749.1]
  MKP08_13370 [UNG22264.1]
  MKP08_02245 [UNG22777.1]
  MKP08_03475 [UNG23707.1]
  MKP08_11795 [UNG21978.1]
  MKP08_11840 [UNG21987.1]
  MKP08_13255 [UNG22242.1]
GT20
  MKP08_12260 [UNG22062.1]
GT28
  MKP08_07220 (MurG) [UNG21129.1]
GT39
  MKP08_08785 [UNG21409.1]
GT51
  MKP08_09995 [UNG21639.1]
  MKP08_13565 [UNG22301.1]
  MKP08_06675 (MtgA) [UNG23585.1]
  MKP08_00760 [UNG22504.1]
GTnc
  MKP08_11805 [UNG21980.1]
  MKP08_06750 [UNG23597.1]
  MKP08_11790 [UNG21977.1]
PL1
  MKP08_00415 [UNG22441.1]
CE8
  MKP08_00390 [UNG22436.1]
CE9
  MKP08_13190 (NagA) [UNG22229.1]
CE20
  MKP08_12355 [UNG22081.1]
CBM50+CBM50
  MKP08_05765 [UNG23415.1]